Organism: Rattus norvegicus (translated from human by orthology)
Evidence: text mining, prediction, high-throughput screens or automatic expansion of pathway diagrams; not curated as such by hand

Text-mined or predicted regulation:
1. Transcription factors without a cited paper, each regulates transcription of [this gene product]: A0A8I5ZMQ8, Gata2, Gata3, Hnf4a, Prdm14, Runx1, Tal1, Tp53 [PAZAR, DoRothEA confidence D]; A0A8I6ADX8, A6IHU9, A6ILF7, A6K7B1, Arnt, Atf2, B0BMU5, Bmal1, Gtf2b, Nme2, Onecut1, Pou4f2, Satb1, Sox11, Twist1 [ReMap, DoRothEA confidence D]; Foxa1 [PAZAR, ReMap, DoRothEA confidence B]

Target: Grid2
Identifier: Q63226
Protein name: Glutamate receptor ionotropic, delta-2